Organism: Mus musculus
Source: Rat Genome Database disease ontology annotations
Evidence codes: ISO sequence orthology

Genes annotated directly (10):
- Arid1b (AT-rich interaction domain 1B): ISO from ClinVar
- Ccl5 (C-C motif chemokine ligand 5): ISO PMID:19701463
- Dctn1 (dynactin 1): ISO from CTD PMID:19136952
- Klhl40 (kelch-like 40): ISO from ClinVar PMID:23746549
- Las1l (LAS1-like (S. cerevisiae)): ISO from ClinVar
- Lep (leptin): ISO PMID:16179823
- Phox2b (paired-like homeobox 2b): ISO PMID:12640453; ISO PMID:14566559
- Pmpca (peptidase (mitochondrial processing) alpha): ISO from ClinVar
- Surf1 (surfeit gene 1): ISO from ClinVar PMID:28492532
- Xiap (X-linked inhibitor of apoptosis): ISO from ClinVar PMID:19398375

Further genes annotated to more specific terms (8):
Bdnf, Edn3, Gdnf, Lbx1, Myo1h, Ret, Tardbp, Tlx3

Disease: Hypoventilation
A reduction in the amount of air entering the pulmonary alveoli.
Identifier: DOID:9003671
Synonyms: Hypoventilations
Parent terms: is a respiratory failure; is a Respiratory Signs and Symptoms
Child terms with annotated genes: Perry syndrome (2); congenital central hypoventilation syndrome (8)
